MapMan bin: Coenzyme metabolism > phylloquinone biosynthesis > salvage phytyl-diphosphate biosynthesis
Species: Prasinoderma coloniale
Database: MapMan bin assignment (PLAZA 5.0)
Identifier: 7.14.1
Parent bin: Coenzyme metabolism > phylloquinone biosynthesis
Child terms with annotated genes: Coenzyme metabolism > phylloquinone biosynthesis > salvage phytyl-diphosphate biosynthesis > phytyl-phosphate kinase (VTE6) (1)

Coenzyme metabolism > phylloquinone biosynthesis > salvage phytyl-diphosphate biosynthesis > phytyl-phosphate kinase (VTE6) (1):
PRCOL_00000954
